EMBL GEMs Rhizobium gallicum bv gallicum R602: Aromatic Compound degradation
Organism: Rhizobium gallicum bv gallicum R602
6 reactions and 6 genes.
The model file names no subsystems; reactions are grouped by the subsystem or pathway that their identifiers have in BiGG, VMH, KEGG or MetaCyc, so a group may be only a fragment of its pathway.

- CoA + 4 H+ + O-Succinylbenzoyl-CoA <=> Succinyl-CoA + Benzoyl-CoA in the cytosol. Benzoylsuccinyl-CoA thiolase, no gene assigned.
- 4-Hydroxybenzoate + Succinyl-CoA <=> Succinate + 4 hydroxybenoyl CoA in the cytosol. Succinyl:4-hydroxybenzoate CoA transferase, no gene assigned.
- 6 H+ + 4 hydroxybenoyl CoA + Ferredoxin (reduced form 4:2) => H2O + Benzoyl-CoA + Ferredoxin (oxidized form 4:2) in the cytosol. 4-hydroxybenzoylCoA reducatse, encoded by WP_040113947.1 and WP_040116275.1 and WP_040116391.1.
- NAD+ + Benzyl alcohol <=> H+ + NADH + Benzaldehyde in the cytosol. Benzyl alcohol dehydrogenase (EC 1.1.1.90), encoded by WP_039846843.1 or WP_040114007.1.
- H2O + NAD+ + Benzaldehyde => 2 H+ + NADH + Benzoate in the cytosol. Benzaldehyde dehydrogenase (EC 1.2.1.29), encoded by WP_039845385.1.
- H2O + NAD+ + 4-Hydroxybenzaldehyde => 4-Hydroxybenzoate + 2 H+ + NADH in the cytosol. VNDH 2 (EC 1.2.1.64), encoded by WP_039845385.1.